A KEGG organism pathway
Organism: Candidatus Planktophila dulcis (Prokaryotes > Bacteria > Actinomycetota > Planktophila)
Derived from the reference map by orthology, which does not show that the pathway is active here.

[Reactions]
- L-Tryptophan => L-Formylkynurenine. L-Tryptophan + Oxygen <=> L-Formylkynurenine (R00678, EC 1.13.11.11). Catalysed by tryptophan 2,3-dioxygenase: A1s21155_06555.
- 3-Hydroxy-L-kynurenine => 3-Hydroxyanthranilate. 3-Hydroxy-L-kynurenine + H2O <=> 3-Hydroxyanthranilate + L-Alanine (R02668, EC 3.7.1.3). Catalysed by kynureninase: A1s21155_06550.
- 3-Hydroxyanthranilate => Cinnavalininate. 2 3-Hydroxyanthranilate + 4 Oxygen <=> Cinnavalininate + 2 Superoxide + 2 Hydrogen peroxide + 2 H+ (R02670, EC 1.11.1.21). Catalysed by catalase-peroxidase: A1s21155_00825.
- Indole-3-acetaldehyde => Indole-3-acetate. Indole-3-acetaldehyde + NAD+ + H2O <=> Indole-3-acetate + NADH + H+ (R02678, EC 1.2.1.3). Catalysed by aldehyde dehydrogenase (NAD+): A1s21155_05265.
- L-Formylkynurenine => Formylanthranilate. L-Formylkynurenine + H2O <=> Formylanthranilate + L-Alanine (R03936, EC 3.7.1.3). Catalysed by kynureninase: A1s21155_06550.
- L-Kynurenine => Anthranilate. L-Kynurenine + H2O <=> Anthranilate + L-Alanine (R00987, EC 3.7.1.3). Catalysed by kynureninase: A1s21155_06550.
- 2-Oxoadipate => Glutaryl-CoA. 2-Oxoadipate + CoA + NAD+ <=> Glutaryl-CoA + CO2 + NADH + H+ (R01933, EC 1.2.1.-). Catalysed by dihydrolipoyl dehydrogenase: A1s21155_03990.
- 5-Hydroxyindoleacetaldehyde => 5-Hydroxyindoleacetate. 5-Hydroxyindoleacetaldehyde + NAD+ + H2O <=> 5-Hydroxyindoleacetate + H+ + NADH (R04903, EC 1.2.1.3). Catalysed by aldehyde dehydrogenase (NAD+): A1s21155_05265.

This pathway is Tryptophan metabolism - Candidatus Planktophila dulcis.
KEGG pathway plak00380
Class: Metabolism > Amino acid metabolism
